Pathway: Amino sugar and nucleotide sugar metabolism - Burkholderia cepacia DDS 7H-2
KEGG pathway bced00520
Organism: Burkholderia cepacia DDS 7H-2 (Prokaryotes > Bacteria > Betaproteobacteria > Burkholderia)
The steps and any description are KEGG's general ones. This genome's genes are matched to them by orthology.
Class: Metabolism > Carbohydrate metabolism

UDP-MurNAc biosynthesis, Fru-6P => UDP-MurNAc (module M00995, complete in this genome):
1) D-Fructose 6-phosphate => D-Glucosamine 6-phosphate. L-Glutamine + D-Fructose 6-phosphate <=> L-Glutamate + D-Glucosamine 6-phosphate (R00768, EC 2.6.1.16). Catalysed by glutamine---fructose-6-phosphate transaminase (isomerizing): glmS (DM42_2027), DM42_2246, glmS (DM42_3866), glmS (DM42_388), glmS (DM42_4672).
2) D-Glucosamine 6-phosphate <=> alpha-D-Glucosamine 1-phosphate. alpha-D-Glucosamine 1-phosphate <=> D-Glucosamine 6-phosphate (R02060, EC 5.4.2.10). Catalysed by phosphoglucosamine mutase: glmM (DM42_422).
3) alpha-D-Glucosamine 1-phosphate => N-Acetyl-alpha-D-glucosamine 1-phosphate. Acetyl-CoA + alpha-D-Glucosamine 1-phosphate <=> CoA + N-Acetyl-alpha-D-glucosamine 1-phosphate (R05332, EC 2.3.1.157). Catalysed by bifunctional UDP-N-acetylglucosamine pyrophosphorylase / glucosamine-1-phosphate N-acetyltransferase: glmU (DM42_2028).
4) N-Acetyl-alpha-D-glucosamine 1-phosphate => UDP-N-acetyl-alpha-D-glucosamine. UTP + N-Acetyl-alpha-D-glucosamine 1-phosphate <=> Diphosphate + UDP-N-acetyl-alpha-D-glucosamine (R00416, EC 2.7.7.23). Catalysed by bifunctional UDP-N-acetylglucosamine pyrophosphorylase / glucosamine-1-phosphate N-acetyltransferase: glmU.
5) UDP-N-acetyl-alpha-D-glucosamine => UDP-N-acetyl-3-(1-carboxyvinyl)-D-glucosamine. Phosphoenolpyruvate + UDP-N-acetyl-alpha-D-glucosamine <=> UDP-N-acetyl-3-(1-carboxyvinyl)-D-glucosamine + Orthophosphate (R00660, EC 2.5.1.7). Catalysed by UDP-N-acetylglucosamine 1-carboxyvinyltransferase: murA (DM42_1398), DM42_3569.
6) UDP-N-acetyl-3-(1-carboxyvinyl)-D-glucosamine => UDP-N-acetylmuramate. UDP-N-acetylmuramate + NAD+ <=> UDP-N-acetyl-3-(1-carboxyvinyl)-D-glucosamine + NADH + H+ (R03191, EC 1.3.1.98). Catalysed by UDP-N-acetylmuramate dehydrogenase: murB (DM42_2514). Alternatively: UDP-N-acetylmuramate + NADP+ <=> UDP-N-acetyl-3-(1-carboxyvinyl)-D-glucosamine + NADPH + H+ (R03192, EC 1.3.1.98). Catalysed by UDP-N-acetylmuramate dehydrogenase: murB.

UDP-MurNAc biosynthesis, anhMurNAc => UDP-MurNAc (module M00996, complete in this genome):
1) 1,6-Anhydro-N-acetyl-beta-muramate => N-Acetylmuramic acid 6-phosphate. ATP + 1,6-Anhydro-N-acetyl-beta-muramate + H2O <=> ADP + N-Acetylmuramic acid 6-phosphate (R12755, EC 2.7.1.170). Catalysed by anhydro-N-acetylmuramic acid kinase: DM42_1160.
2) N-Acetylmuramic acid 6-phosphate => N-Acetylmuramate. N-Acetylmuramic acid 6-phosphate + H2O <=> N-Acetylmuramate + Orthophosphate (R11785, EC 3.1.3.105). Catalysed by N-acetyl-D-muramate 6-phosphate phosphatase: gph (DM42_790).
3) N-Acetylmuramate => N-Acetylmuramic acid alpha-1-phosphate. N-Acetylmuramate + ATP <=> N-Acetylmuramic acid alpha-1-phosphate + ADP (R11024, EC 2.7.1.221). Catalysed by N-acetylmuramate 1-kinase: DM42_2360.
4) N-Acetylmuramic acid alpha-1-phosphate => UDP-N-acetylmuramate. N-Acetylmuramic acid alpha-1-phosphate + UTP <=> UDP-N-acetylmuramate + Diphosphate (R11025, EC 2.7.7.99). Catalysed by N-acetyl-alpha-D-muramate 1-phosphate uridylyltransferase: DM42_2359.

UDP-Glc biosynthesis, Glc => UDP-Glc (module M00549, complete in this genome):
1) alpha-D-Glucose => alpha-D-Glucose 6-phosphate. ATP + alpha-D-Glucose <=> ADP + alpha-D-Glucose 6-phosphate (R01786, EC 2.7.1.2). Catalysed by glucokinase: glk (DM42_877).
2) alpha-D-Glucose 6-phosphate <=> D-Glucose 1-phosphate. D-Glucose 1-phosphate <=> alpha-D-Glucose 6-phosphate (R00959, EC 5.4.2.2). Catalysed by phosphomannomutase / phosphoglucomutase: DM42_935.
3) D-Glucose 1-phosphate <=> UDP-glucose. UTP + D-Glucose 1-phosphate <=> Diphosphate + UDP-glucose (R00289, EC 2.7.7.9). Catalysed by UTP--glucose-1-phosphate uridylyltransferase: galU (DM42_260), galU (DM42_4077).

UDP-Xyl/L-Ara biosynthesis, UDP-Glc => UDP-Xyl => UDP-L-Ala (module M00997, complete in this genome):
1) UDP-glucose => UDP-glucuronate. UDP-glucose + H2O + 2 NAD+ <=> UDP-glucuronate + 2 NADH + 2 H+ (R00286, EC 1.1.1.22). Catalysed by UDPglucose 6-dehydrogenase: DM42_4230, DM42_5966, DM42_776.
2) UDP-glucuronate => UDP-D-xylose. UDP-glucuronate <=> UDP-D-xylose + CO2 (R01384, EC 4.1.1.35). Catalysed by UDP-glucuronate decarboxylase: DM42_5968, DM42_7127.
3) UDP-D-xylose <=> UDP-L-arabinose. UDP-L-arabinose <=> UDP-D-xylose (R01473, EC 5.1.3.5). Catalysed by UDP-arabinose 4-epimerase: galE (DM42_5967).

GDP-Man biosynthesis, Fru-6P => GDP-Man (module M01000, complete in this genome):
1) D-Fructose 6-phosphate <=> D-Mannose 6-phosphate. D-Mannose 6-phosphate <=> D-Fructose 6-phosphate (R00772, EC 5.3.1.8). Catalysed by mannose-1-phosphate guanylyltransferase / mannose-6-phosphate isomerase: DM42_1070, DM42_3747, DM42_4232, DM42_945.
2) D-Mannose 6-phosphate <=> D-Mannose 1-phosphate (R01818, EC 5.4.2.8). Catalysed by phosphomannomutase / phosphoglucomutase: DM42_935.
3) D-Mannose 1-phosphate <=> GDP-mannose. GTP + D-Mannose 1-phosphate <=> Diphosphate + GDP-mannose (R00885, EC 2.7.7.13). Catalysed by mannose-1-phosphate guanylyltransferase / mannose-6-phosphate isomerase: DM42_1070, DM42_3747, DM42_4232, DM42_945.

Further reactions:
- UDP-glucose <=> UDP-alpha-D-galactose (R00291, EC 5.1.3.2). Catalysed by UDP-glucose 4-epimerase: galE (DM42_939).
- UDP-N-acetyl-alpha-D-glucosamine <=> UDP-N-acetyl-D-mannosamine (R00420, EC 5.1.3.14). Catalysed by UDP-N-acetylglucosamine 2-epimerase (non-hydrolysing): DM42_381.
- Chitin => N-Acetyl-D-glucosamine. Chitin + H2O <=> N-Acetyl-D-glucosamine + Chitin (R01206, EC 3.2.1.14). Catalysed by chitinase: DM42_27.
- N-Acetyl-D-glucosamine 6-phosphate => D-Glucosamine 6-phosphate. N-Acetyl-D-glucosamine 6-phosphate + H2O <=> D-Glucosamine 6-phosphate + Acetate (R02059, EC 3.5.1.25). Catalysed by N-acetylglucosamine-6-phosphate deacetylase: nagA (DM42_2245).
- N-Acetyl-D-glucosamine => N-Acetyl-D-glucosamine 6-phosphate. Protein N(pi)-phospho-L-histidine + N-Acetyl-D-glucosamine <=> Protein histidine + N-Acetyl-D-glucosamine 6-phosphate (R05199, EC 2.7.1.193). Catalysed by N-acetylglucosamine PTS system EIICBA or EIICB component: nagE (DM42_2248).
- N-Acetyl-D-glucosamine => N-Acetyl-alpha-D-glucosamine 1-phosphate. N-Acetyl-D-glucosamine + ATP <=> N-Acetyl-alpha-D-glucosamine 1-phosphate + ADP (R08968, EC 2.7.1.162, 2.7.1.-). Catalysed by N-acetylmuramate 1-kinase: DM42_2360.
- D-Glucosamine => D-Glucosamine 6-phosphate. ATP + D-Glucosamine <=> ADP + D-Glucosamine 6-phosphate (R01961, EC 2.7.1.8). Catalysed by glucosamine kinase: DM42_1582.
- Chitin => Chitobiose. Chitin + H2O <=> Chitobiose + Chitin (R02334, EC 3.2.1.14). Catalysed by chitinase: DM42_27.
- Chitobiose => N-Acetyl-D-glucosamine. Chitobiose + H2O <=> 2 N-Acetyl-D-glucosamine (R00022, EC 3.2.1.52). Catalysed by beta-N-acetylhexosaminidase: DM42_687; hexosaminidase: chb (DM42_2249).
- alpha-D-Glucose 6-phosphate <=> beta-D-Fructose 6-phosphate (R02740, EC 5.3.1.9). Catalysed by glucose-6-phosphate isomerase: DM42_3183.
- alpha-D-Glucose 6-phosphate <=> D-Fructose 6-phosphate (R13199, EC 5.3.1.9). Catalysed by glucose-6-phosphate isomerase: DM42_3183.
- D-Glucose 1-phosphate => dTDP-glucose. dTTP + D-Glucose 1-phosphate <=> Diphosphate + dTDP-glucose (R02328, EC 2.7.7.24). Catalysed by glucose-1-phosphate thymidylyltransferase: rfbA (DM42_1057), rfbA (DM42_958).
- D-Mannose => D-Mannose 6-phosphate. Protein N(pi)-phospho-L-histidine + D-Mannose <=> Protein histidine + D-Mannose 6-phosphate (R02630, EC 2.7.1.191). Catalysed by mannose PTS system EIIA component: DM42_2207.
- D-Fructose => D-Fructose 6-phosphate. ATP + D-Fructose <=> ADP + D-Fructose 6-phosphate (R00760, EC 2.7.1.4). Catalysed by fructokinase: DM42_156, DM42_2035, DM42_2472.

Compounds on the reference map, across all species:
UDP-glucose; D-Glucose; UDP-N-acetyl-alpha-D-glucosamine; UDP-alpha-D-galactose; D-Fructose 6-phosphate; D-Fructose; GDP-mannose; D-Glucose 1-phosphate; CMP-N-acetylneuraminate; N-Acetyl-D-glucosamine; D-Mannose; UDP-glucuronate; D-Xylose; UDP-D-xylose; D-Glucuronate; UDP-N-acetyl-D-galactosamine; D-Arabinose; L-Arabinose; alpha-D-Glucose; N-Acetylneuraminate; D-Mannose 6-phosphate; GDP-L-fucose; D-Glucosamine; D-Galacturonate; D-Glucosamine 6-phosphate; N-Acetyl-D-glucosamine 6-phosphate; GDP-glucose; alpha-D-Galactose 1-phosphate; Chitin; ADP-glucose; CDP-glucose; UDP-D-galacturonate; D-Mannose 1-phosphate; N-Acetyl-D-mannosamine; alpha-D-Glucose 6-phosphate; Pectin; Chitosan; UDP-L-arabinose; GDP-D-mannuronate; alpha-D-Galactose; Ferricytochrome b5; Ferrocytochrome b5; L-Fucose; UDP-N-acetylmuramate; N-Acetyl-D-galactosamine; UDP-N-acetyl-D-mannosamine; CDP-4-dehydro-6-deoxy-D-glucose; GDP-4-dehydro-6-deoxy-D-mannose; UDP-apiose; Chitobiose; CDP-abequose; UDP-L-rhamnose; GDP-L-galactose; 1,4-beta-D-Xylan; Arabinan; N-Acetylmuramate; GDP-6-deoxy-D-talose; L-Fucose 1-phosphate; GDP-6-deoxy-D-mannose; N-Glycoloyl-neuraminate; CDP-3,6-dideoxy-D-glucose; CDP-3,6-dideoxy-D-mannose; CMP-N-glycoloylneuraminate; UDP-alpha-D-galactofuranose; beta-L-Arabinose 1-phosphate; 1-Phospho-alpha-D-galacturonate; UDP-4-dehydro-6-deoxy-D-glucose; N-Acetyl-D-mannosamine 6-phosphate; CDP-4-dehydro-3,6-dideoxy-D-glucose; N-Acetyl-alpha-D-glucosamine 1-phosphate; UDP-N-acetyl-2-amino-2-deoxy-D-glucuronate; UDP-2-acetamido-4-dehydro-2,6-dideoxyglucose; UDP-2-acetamido-4-amino-2,4,6-trideoxy-alpha-D-glucose; UDP-N-acetyl-3-(1-carboxyvinyl)-D-glucosamine; D-Glucuronate 1-phosphate; D-Glucosaminide; alpha-D-Glucosamine 1-phosphate; UDP-N-acetyl-D-mannosaminouronate; N-Acetylneuraminate 9-phosphate; D-Galactosamine 6-phosphate; UDP-6-sulfoquinovose; UDP-N-acetyl-D-galactosaminuronic acid; GDP-L-gulose; UDP-L-Ara4N; UDP-L-Ara4FN; UDP-L-Ara4O; Undecaprenyl phosphate alpha-L-Ara4FN; Undecaprenyl phosphate alpha-L-Ara4N; alpha-D-Arabinopyranose 1-phosphate; N-Acetylmuramic acid 6-phosphate; GDP-D-arabinopyranose; CDP-4-dehydro-3,6-dideoxy-D-glucose epimer; CDP-ascarylose; UDP-4-keto-rhamnose; N-Acetyl-alpha-D-galactosamine 1-phosphate; UDP-L-arabinofuranose; UDP-2,3-diacetamido-2,3-dideoxy-alpha-D-glucuronate; UDP-2,3-diacetamido-2,3-dideoxy-alpha-D-mannuronate; 1,6-Anhydro-N-acetyl-beta-muramate; UDP-2-acetamido-2,6-dideoxy-beta-L-arabino-hexos-4-ulose; UDP-4-amino-4,6-dideoxy-N-acetyl-beta-L-altrosamine; UDP-2,4-bis(acetamido)-2,4,6-trideoxy-beta-L-altropyranose; 2,4-Bis(acetamido)-2,4,6-trideoxy-beta-L-altropyranose; Pseudaminic acid; CMP-pseudaminic acid; UDP-N,N'-diacetylbacillosamine; UDP-2-acetamido-3-amino-2,3-dideoxy-alpha-D-glucuronate; UDP-2-acetamido-2-deoxy-alpha-D-ribo-hex-3-uluronate; N,N'-Diacetyllegionaminate; CMP-N,N'-diacetyllegionaminate; 2,4-Diacetamido-2,4,6-trideoxy-D-mannopyranose; GDP-4-amino-4,6-dideoxy-alpha-D-mannose; GDP-4-acetamido-4,6-dideoxy-alpha-D-mannose; 3-Deoxy-D-glycero-D-galacto-non-2-ulopyranosonate; N-Acetylmuramic acid alpha-1-phosphate; 3-Deoxy-D-glycero-D-galacto-non-2-ulopyranosonate 9-phosphate; CMP-3-deoxy-D-glycero-D-galacto-non-2-ulopyranosonate; alpha-D-Galactosamine 1-phosphate

Modules complete in this genome:
- UDP-Glc biosynthesis, Glc => UDP-Glc (M00549)
- UDP-GlcNAc biosynthesis, prokaryotes, Fru-6P => UDP-GlcNAc (M00909)
- UDP-MurNAc biosynthesis, Fru-6P => UDP-MurNAc (M00995)
- UDP-Xyl/L-Ara biosynthesis, UDP-Glc => UDP-Xyl => UDP-L-Ala (M00997)
- UDP-MurNAc biosynthesis, anhMurNAc => UDP-MurNAc (M00996)
- GDP-Man biosynthesis, Fru-6P => GDP-Man (M01000)

Related pathways:
- Glycolysis / Gluconeogenesis; Pentose and glucuronate interconversions; Fructose and mannose metabolism; Galactose metabolism; Ascorbate and aldarate metabolism; Starch and sucrose metabolism; Polyketide sugar unit biosynthesis; Acarbose and validamycin biosynthesis; Lipopolysaccharide biosynthesis; Peptidoglycan biosynthesis
